EMBL GEMs Clostridium cellulosi: Glycine, serine, alanine, and threonine metabolism
Organism: Clostridium cellulosi
3 reactions and 2 genes.
The model file names no subsystems; reactions are grouped by the subsystem or pathway that their identifiers have in BiGG, VMH, KEGG or MetaCyc, so a group may be only a fragment of its pathway.

- L-Homoserine + Nicotinamide adenine dinucleotide <=> L-Aspartate 4-semialdehyde + H+ + Nicotinamide adenine dinucleotide - reduced in the cytosol. HSDx (EC 1.1.1.3), encoded by WP_045085122.1.
- L-Allo-threonine => Acetaldehyde + Glycine in the cytosol. L-allo-Threonine Aldolase (EC 4.1.2.5), encoded by WP_045085835.1.
- L-Threonine => Acetaldehyde + Glycine in the cytosol. Threonine aldolase (EC 4.1.2.5), encoded by WP_045085835.1.